ZSCAN31: predicted functional interactions
Reactome functional interaction network. Organism: Homo sapiens.

ZSCAN31 has a predicted functional interaction (classifier score) with BBX (0.94), OVOL3 (0.89), PEG3 (0.89), SP9 (0.93), THAP11 (0.91), VEZF1 (0.91), ZBTB11 (0.89), ZBTB40 (0.89), ZBTB41 (0.89), ZBTB48 (0.89), ZFP2 (0.89), ZFP3 (0.89), ZFP37 (0.89), ZFP41 (0.89), ZFP57 (0.89), ZFP69 (0.89), ZFP69B (0.89), ZFY (0.89), ZIM3 (0.89), ZKSCAN1 (0.89), ZKSCAN2 (0.88), ZKSCAN4 (0.89), ZKSCAN8 (0.91), ZNF100 (0.89), ZNF117 (0.89), ZNF132 (0.89), ZNF165 (0.89), ZNF169 (0.88), ZNF18 (0.89), ZNF19 (0.89), ZNF202 (0.91), ZNF213 (0.89), ZNF215 (0.89), ZNF221 (0.89), ZNF232 (0.89), ZNF239 (0.89), ZNF248 (0.89), ZNF25 (0.89), ZNF263 (0.89), ZNF275 (0.89), ZNF284 (0.89), ZNF287 (0.89), ZNF316 (0.89), ZNF322 (0.89), ZNF324 (0.94), ZNF35 (0.89), ZNF358 (0.91), ZNF382 (0.89), ZNF383 (0.91), ZNF391 (0.89), ZNF394 (0.89), ZNF396 (0.89), ZNF397 (0.94), ZNF430 (0.89), ZNF436 (0.89), ZNF444 (0.89), ZNF446 (0.89), ZNF449 (0.89), ZNF479 (0.89), ZNF483 (0.93), ZNF486 (0.91), ZNF490 (0.89), ZNF491 (0.89), ZNF492 (0.89), ZNF497 (0.89), ZNF500 (0.89), ZNF501 (0.89), ZNF506 (0.89), ZNF519 (0.89), ZNF529 (0.89), ZNF534 (0.89), ZNF549 (0.89), ZNF554 (0.91), ZNF556 (0.89), ZNF557 (0.89), ZNF558 (0.89), ZNF560 (0.89), ZNF562 (0.89), ZNF566 (0.91), ZNF574 (0.89), ZNF575 (0.89), ZNF582 (0.89), ZNF583 (0.89), ZNF584 (0.89), ZNF585A (0.89), ZNF596 (0.89), ZNF613 (0.89), ZNF615 (0.89), ZNF616 (0.91), ZNF619 (0.89), ZNF620 (0.89), ZNF621 (0.89), ZNF626 (0.89), ZNF628 (0.89), ZNF641 (0.89), ZNF648 (0.89), ZNF660 (0.89), ZNF664 (0.89), ZNF668 (0.89), ZNF669 (0.89), ZNF672 (0.89), ZNF674 (0.89), ZNF676 (0.89), ZNF680 (0.89), ZNF681 (0.89), ZNF682 (0.89), ZNF684 (0.89), ZNF692 (0.89), ZNF697 (0.89), ZNF70 (0.89), ZNF705A (0.89), ZNF705G (0.89), ZNF713 (0.89), ZNF714 (0.89), ZNF716 (0.89), ZNF718 (0.89), ZNF730 (0.89), ZNF732 (0.89), ZNF736 (0.89), ZNF737 (0.89), ZNF749 (0.89), ZNF75A (0.89), ZNF75D (0.89), ZNF764 (0.91), ZNF768 (0.91), ZNF77 (0.89), ZNF787 (0.89), ZNF80 (0.89), ZNF81 (0.89), ZNF829 (0.89), ZNF83 (0.91), ZNF835 (0.89), ZNF875 (0.89), ZNF883 (0.89), ZNF891 (0.89), ZNF90 (0.89), ZNF92 (0.89), ZNF98 (0.89), ZSCAN16 (0.91), ZSCAN2 (0.89), ZSCAN20 (0.89), ZSCAN22 (0.89), ZSCAN23 (0.89), ZSCAN25 (0.89), ZSCAN26 (0.89), ZSCAN29 (0.89), ZSCAN30 (0.89), ZSCAN32 (0.89), ZSCAN4 (0.91), ZSCAN5A (0.91).
ZSCAN31 has a predicted functional interaction (classifier score) with ZSCAN5B (0.89), ZSCAN9 (0.89).